Path2Models BMID000000142380: Galactose metabolism
Organism: uncultured Sulfuricurvum sp. RIFRC-1
11 reactions and 7 genes.
The model assigns no subsystems; reactions are grouped by the KEGG pathway of their KEGG reaction, so a group may be only a fragment of its pathway. Arrows are two-way because the pipeline did not curate directions.

- alpha-D-glucose 6-phosphate(2-) <=> alpha-D-glucose 1-phosphate(2-) in the intracellular. alpha-D-Glucose 1-phosphate 1,6-phosphomutase (EC 5.4.2.10, 5.4.2.2, 5.4.2.5, 5.4.2.6, 5.4.2.8), encoded by B649_09805.
- H(+) + diphosphate(3-) + UDP-D-glucose(2-) <=> H(+) + UTP (3-) + alpha-D-glucose 1-phosphate(2-) in the intracellular. UTP:alpha-D-glucose-1-phosphate uridylyltransferase (EC 2.7.7.9), encoded by B649_01620.
- alpha-D-galactose 1-phosphate(2-) + UDP-D-glucose(2-) <=> alpha-D-glucose 1-phosphate(2-) + UDP-alpha-D-galactose in the intracellular. UDP-glucose:alpha-D-galactose-1-phosphate uridylyltransferase (EC 2.7.7.12), encoded by B649_05380.
- UDP-D-glucose(2-) <=> UDP-alpha-D-galactose in the intracellular. UDP-glucose 4-epimerase (EC 5.1.3.2), encoded by B649_08625 or B649_10040.
- H(+) + diphosphate(3-) + UDP-alpha-D-galactose <=> H(+) + UTP (3-) + alpha-D-galactose 1-phosphate(2-) in the intracellular. UTP:alpha-D-galactose-1-phosphate uridylyltransferase (EC 2.7.7.10), encoded by B649_05380.
- 2 H(+) + D-tagatose 1,6-bisphosphate + UDP <=> UTP (3-) + D-tagatofuranose 6-phosphate(2-) in the intracellular. UTP:D-Tagatose 6-phosphate 1-phosphotransferase (EC 2.7.1.11), encoded by B649_08995.
- H(+) + D-tagatose 1,6-bisphosphate + ADP <=> ATP + D-tagatofuranose 6-phosphate(2-) in the intracellular. ATP:D-tagatose-6-phosphate 1-phosphotransferase (EC 2.7.1.11, 2.7.1.144, 2.7.1.145, 2.7.1.56), encoded by B649_08995.
- 2 H(+) + D-tagatose 1,6-bisphosphate + CDP <=> CTP(3-) + D-tagatofuranose 6-phosphate(2-) in the intracellular. CTP:D-Tagatose 6-phosphate 1-phosphotransferase (EC 2.7.1.11), encoded by B649_08995.
- 2 H(+) + D-tagatose 1,6-bisphosphate + IDP <=> ITP(3-) + D-tagatofuranose 6-phosphate(2-) in the intracellular. ITP:D-Tagatose 6-phosphate 1-phosphotransferase (EC 2.7.1.11), encoded by B649_08995.
- H(+) + alpha-D-glucose 6-phosphate(2-) + ADP <=> ATP + alpha-D-glucose in the intracellular. ATP:alpha-D-glucose 6-phosphotransferase (EC 2.7.1.1, 2.7.1.2), encoded by B649_05360.
- H2O + alpha-D-glucose 6-phosphate(2-) <=> phosphate + alpha-D-glucose in the intracellular. alpha-D-Glucose 6-phosphate phosphohydrolase (EC 3.1.3.9), encoded by B649_05360.

Genes: B649_09805, B649_05360, B649_01620, B649_08995, B649_08625, B649_10040, B649_05380